Solute transport > primary active transport > P-type ATPase superfamily > P5 family > P5-type cation-transporting ATPase (MIA)
Zostera marina, MapMan bin assignment (PLAZA 5.0)

Identifier: 24.1.2.5.1
Parent bin: Solute transport > primary active transport > P-type ATPase superfamily > P5 family

Genes assigned to this bin (1):
- Zosma03g30180
